Glutathione metabolism - Legionella spiritensis
KEGG pathway lss00480
Organism: Legionella spiritensis (Prokaryotes > Bacteria > other Gammaproteobacteria > Legionella)
The steps and any description are KEGG's general ones. This genome's genes are matched to them by orthology.
Class: Metabolism > Metabolism of other amino acids

Glutathione biosynthesis, glutamate => glutathione (module M00118, complete in this genome)
Step 1: L-Glutamate => gamma-L-Glutamyl-L-cysteine. ATP + L-Glutamate + L-Cysteine <=> ADP + Orthophosphate + gamma-L-Glutamyl-L-cysteine (R00894, EC 6.3.2.2). Catalysed by glutamate---cysteine ligase: gshA (NCTC12082_02830).
Step 2: gamma-L-Glutamyl-L-cysteine => Glutathione. ATP + gamma-L-Glutamyl-L-cysteine + Glycine <=> ADP + Orthophosphate + Glutathione (R00497, EC 6.3.2.3). Catalysed by glutathione synthase: gshB (NCTC12082_02831).

Further reactions
5-Oxoproline => L-Glutamate. ATP + 5-Oxoproline + 2 H2O <=> ADP + Orthophosphate + L-Glutamate (R00251, EC 3.5.2.9). Catalysed by 5-oxoprolinase (ATP-hydrolysing): acxA (NCTC12082_02482).
NADPH + Glutathione disulfide => NADP+ + Glutathione. 2 Glutathione + NADP+ <=> Glutathione disulfide + NADPH + H+ (R00115, EC 1.8.1.7). Catalysed by glutathione reductase (NADPH): gor (NCTC12082_02492).
Glutathione => Cys-Gly + L-Glutamate. Glutathione + H2O <=> Cys-Gly + L-Glutamate (R00494, EC 3.4.19.13). Catalysed by gamma-glutamyltranspeptidase / glutathione hydrolase: ggt (NCTC12082_01776).
Cys-Gly => Glycine + L-Cysteine. Cys-Gly + H2O <=> L-Cysteine + Glycine (R00899, EC 3.4.11.1, 3.4.11.2). Catalysed by leucyl aminopeptidase: pepA (NCTC12082_01166), pepB (NCTC12082_01168); aminopeptidase N: pepN (NCTC12082_01869).
Glutathione + L-Amino acid => (5-L-Glutamyl)-L-amino acid + Cys-Gly. Glutathione + L-Amino acid <=> Cys-Gly + (5-L-Glutamyl)-L-amino acid (R01262, EC 2.3.2.2). Catalysed by gamma-glutamyltranspeptidase / glutathione hydrolase: ggt.
RX + Glutathione => R-S-Glutathione. RX + Glutathione <=> Halide + R-S-Glutathione (R03522, EC 2.5.1.18). Catalysed by glutathione S-transferase: NCTC12082_02216, yfcG (NCTC12082_02579).
R-S-Glutathione => R-S-Cysteinylglycine + L-Glutamate. R-S-Glutathione + H2O <=> R-S-Cysteinylglycine + L-Glutamate (R03916, EC 2.3.2.2). Catalysed by gamma-glutamyltranspeptidase / glutathione hydrolase: ggt.
R-S-Cysteinylglycine => S-Substituted L-cysteine + Glycine. R-S-Cysteinylglycine + H2O <=> S-Substituted L-cysteine + Glycine (R04951, EC 3.4.11.1, 3.4.11.2). Catalysed by leucyl aminopeptidase: pepA, pepB; aminopeptidase N: pepN.
NADP+ => NADPH. Isocitrate + NADP+ <=> 2-Oxoglutarate + CO2 + NADPH + H+ (R00267, EC 1.1.1.42). Catalysed by isocitrate dehydrogenase: icd_1 (NCTC12082_00763).
NADP+ => NADPH. beta-D-Glucose 6-phosphate + NADP+ <=> D-Glucono-1,5-lactone 6-phosphate + NADPH + H+ (R02736, EC 1.1.1.363, 1.1.1.49). Catalysed by glucose-6-phosphate 1-dehydrogenase: zwf (NCTC12082_00094).
Putrescine => Spermidine. S-Adenosylmethioninamine + Putrescine <=> 5'-Methylthioadenosine + Spermidine (R01920, EC 2.5.1.16). Catalysed by spermidine synthase: NCTC12082_00834.
Cadaverine => Aminopropylcadaverine. S-Adenosylmethioninamine + Cadaverine <=> 5'-Methylthioadenosine + Aminopropylcadaverine (R08359, EC 2.5.1.16). Catalysed by spermidine synthase: NCTC12082_00834.

Modules complete in this genome
Glutathione biosynthesis, glutamate => glutathione (M00118)
